One subsystem of Path2Models BMID000000141781, a genome-scale metabolic model of Burkholderia sp. (strain CCGE1002): 38 reactions and 48 genes.
The model assigns no subsystems; reactions are grouped by the KEGG pathway of their KEGG reaction, so a group may be only a fragment of its pathway. Arrows are two-way because the pipeline did not curate directions.

- ATP + L-aspartate(1-) <=> 4-phosphonato-L-aspartic acid(2-) + ADP in the intracellular. ATP:L-aspartate 4-phosphotransferase (EC 2.7.2.4), encoded by BC1002_1819 or MetaCyc_GJ7J_1849_MONOMER.
- H(+) + 4-phosphonato-L-aspartic acid(2-) + NADPH <=> L-aspartate 4-semialdehyde + NADP(+) + phosphate in the intracellular. L-Aspartate-4-semialdehyde:NADP+ oxidoreductase (phosphorylating) (EC 1.2.1.11), encoded by BC1002_5207 or MetaCyc_GJ7J_5288_MONOMER.
- H(+) + NADH(2-) + L-aspartate 4-semialdehyde <=> L-homoserine zwitterion + NAD(+) in the intracellular. L-Homoserine:NAD+ oxidoreductase (EC 1.1.1.3), encoded by BC1002_1378.
- H(+) + L-aspartate 4-semialdehyde + NADPH <=> L-homoserine zwitterion + NADP(+) in the intracellular. L-homoserine:NADP+ oxidoreductase (EC 1.1.1.3), encoded by BC1002_1378 or MetaCyc_GJ7J_1398_MONOMER.
- CoA + O-acetyl-L-homoserine zwitterion <=> acetyl-CoA(4-) + L-homoserine zwitterion in the intracellular. Acetyl-CoA:L-homoserine O-acetyltransferase (EC 2.3.1.31), encoded by BC1002_0051 or MetaCyc_GJ7J_53_MONOMER.
- CoA + O-acetyl-L-serine zwitterion <=> acetyl-CoA(4-) + L-serine in the intracellular. acetyl-CoA:L-serine O-acetyltransferase (EC 2.3.1.30), encoded by BC1002_1828 or BC1002_4592 or MetaCyc_GJ7J_4672_MONOMER or MetaCyc_GJ7J_1858_MONOMER.
- 2-aminoacrylic acid + H2O <=> L-serine in the intracellular. L-Serine hydro-lyase (EC 4.3.1.17), encoded by BC1002_3089 or BC1002_3840.
- H2O + L-cystathionine dizwitterion <=> homocysteine zwitterion + L-serine in the intracellular. L-serine hydro-lyase (adding homocysteine; L-cystathionine-forming) (EC 4.2.1.22), encoded by MetaCyc_GJ7J_2266_MONOMER.
- L-methionine zwitterion + (6S)-5,6,7,8-tetrahydrofolate <=> homocysteine zwitterion + 5-methyltetrahydrofolate(2-) in the intracellular. 5-Methyltetrahydrofolate:L-homocysteine S-methyltransferase (EC 2.1.1.13, 2.1.1.14), encoded by BC1002_0211 or BC1002_0212 or BC1002_6455 or MetaCyc_GJ7J_215_MONOMER.
- H2O + L-cystathionine dizwitterion <=> homocysteine zwitterion + NH4(+) + pyruvate in the intracellular. L-cystathionine L-homocysteine-lyase (deaminating; pyruvate-forming) (EC 4.4.1.8), encoded by BC1002_1421 or MetaCyc_GJ7J_1442_MONOMER.
- homocysteine zwitterion + 5-methyltetrahydropteroyltri-L-glutamate(4-) <=> tetrahydropteroyltri-L-glutamate(4-) + L-methionine zwitterion in the intracellular. 5-Methyltetrahydropteroyltri-L-glutamate:L-homocysteine S-methyltransferase (EC 2.1.1.14), encoded by BC1002_6455 or BC1002_0211 or BC1002_0212 or MetaCyc_GJ7J_6550_MONOMER.
- 4-methylthio-2-oxobutanoate + L-glutamate <=> 2-oxoglutarate + L-methionine zwitterion in the intracellular. R07396 (EC 2.6.1.2, 2.6.1.42, 2.6.1.5, 2.6.1.57, 2.6.1.6, 2.6.1.73), encoded by BC1002_1012 or BC1002_3968 or BC1002_6707.
- 2-oxoglutarate + L-cysteate(1-) <=> 3-sulfonatopyruvate(2-) + L-glutamate in the intracellular. L-cysteate:2-oxoglutarate aminotransferase (EC 2.6.1.1), encoded by MetaCyc_GJ7J_4047_MONOMER.
- H(+) + 3-sulfonatopyruvate(2-) + NADPH <=> NADP(+) + (R)-3-sulfolactate in the intracellular. (R)-2-hydroxyacid:NADP+ oxidoreductase (EC 1.1.1.-, 1.1.1.272, 1.1.1.338), encoded by BC1002_3744.
- H2O + ATP + L-methionine zwitterion <=> diphosphate(3-) + S-adenosyl-L-methionine + phosphate in the intracellular. ATP:L-methionine S-adenosyltransferase (EC 2.5.1.6), encoded by BC1002_0068 or MetaCyc_GJ7J_70_MONOMER.
- H(+) + a DNA 5-methylcytosine + S-adenosyl-L-homocysteine <=> DNA-Cytosines + S-adenosyl-L-methionine in the intracellular. S-Adenosyl-L-methionine:DNA (cytosine-5-)-methyltransferase (EC 2.1.1.37), encoded by BC1002_0824 or MetaCyc_GJ7J_832_MONOMER.
- H(+) + S-adenosyl-L-homocysteine + L-methionine zwitterion <=> homocysteine zwitterion + S-adenosyl-L-methionine in the intracellular. S-Adenosyl-L-methionine:L-homocysteine S-methyltransferase (EC 2.1.1.-, 2.1.1.10), encoded by BC1002_0211 or BC1002_0212 or BC1002_6455 or MetaCyc_GJ7J_216_MONOMER.
- S-adenosyl-L-homocysteine + H2O <=> homocysteine zwitterion + adenosine in the intracellular. S-Adenosyl-L-homocysteine hydrolase (EC 3.3.1.1), encoded by BC1002_2974 or MetaCyc_GJ7J_3043_MONOMER.
- O-acetyl-L-homoserine zwitterion + hydrogen sulfide <=> homocysteine zwitterion + acetate in the intracellular. O-acetyl-L-homoserine:hydrogen sulfide S-(3-amino-3-carboxypropyl)transferase (EC 2.5.1.49, 4.2.99.10, 4.2.99.8), encoded by BC1002_2013 or BC1002_4871 or MetaCyc_GJ7J_4952_MONOMER or MetaCyc_GJ7J_2048_MONOMER.
- acetate + L-cysteine zwitterion <=> O-acetyl-L-serine zwitterion + hydrogen sulfide in the intracellular. O3-acetyl-L-serine:hydrogen-sulfide 2-amino-2-carboxyethyltransferase (EC 2.5.1.47, 2.5.1.49, 2.5.1.65, 4.2.99.8), encoded by BC1002_2223 or MetaCyc_GJ7J_2266_MONOMER.
- H(+) + S-sulfo-L-cysteine + acetate <=> trioxidosulfanidosulfate(1-) + O-acetyl-L-serine zwitterion in the intracellular. O3-Acetyl-L-serine acetate-lyase (adding hydrogen sulfide) (EC 2.5.1.47, 2.5.1.48), encoded by BC1002_2223 or MetaCyc_GJ7J_2266_MONOMER.
- pyruvate + trioxidosulfanidosulfate(1-) <=> 3-mercaptopyruvate + HSO(3)(-) in the intracellular. 3-Mercaptopyruvate:cyanide sulfurtransferase (EC 2.8.1.2), encoded by BC1002_5268.
- H(+) + NADH(2-) + 3-mercaptopyruvate <=> NAD(+) + 3-Mercaptolactate in the intracellular. 3-Mercaptolactate:NAD+ oxidoreductase (EC 1.1.1.27), encoded by BC1002_3504.
- H(+) + thioredoxin + trioxidosulfanidosulfate(1-) + O-acetyl-L-homoserine zwitterion <=> homocysteine zwitterion + thioredoxin disulfide + acetate + HSO(3)(-) in the intracellular. O-acetyl-L-homoserine acetate-lyase (L-homocysteine forming) (EC 2.5.1.49), encoded by BC1002_2013 or BC1002_4871.
- homocysteine zwitterion + betaine <=> N,N-dimethylglycine zwitterion + L-methionine zwitterion in the intracellular. Trimethylaminoacetate:L-homosysteine S-methyltransferase (EC 2.1.1.5), encoded by BC1002_0211 or BC1002_0212 or BC1002_6455.
- H2O + dioxygen + L-methionine zwitterion <=> NH4(+) + hydrogen peroxide + 4-methylthio-2-oxobutanoate in the intracellular. L-Methionine:oxygen oxidoreductase (deaminating) (EC 1.4.3.2), encoded by BC1002_1012 or BC1002_3968 or BC1002_6707.
- H2O + L-cystine zwitterion <=> NH4(+) + pyruvate + 3-disulfanyl-L-alanine zwitterion in the intracellular. L-Cystine L-Cysteine-lyase (deaminating) (EC 4.4.1.1, 4.4.1.8), encoded by BC1002_1421.
- H2O + D-cysteine zwitterion <=> H(+) + NH4(+) + pyruvate + hydrogen sulfide in the intracellular. D-cysteine sulfide-lyase (deaminating; pyruvate-forming) (EC 4.4.1.15), encoded by BC1002_4820 or MetaCyc_GJ7J_4900_MONOMER.
- H2O + L-cysteine zwitterion <=> H(+) + NH4(+) + pyruvate + hydrogen sulfide in the intracellular. L-Cysteine hydrogen-sulfide-lyase (deaminating; pyruvate-forming) (EC 4.1.99.1, 4.4.1.1, 4.4.1.8), encoded by BC1002_1421.
- H2O + L-cystathionine dizwitterion <=> NH4(+) + 2-oxobutanoate + L-cysteine zwitterion in the intracellular. L-cystathionine cysteine-lyase (deaminating; 2-oxobutanoate-forming) (EC 4.4.1.1), encoded by MetaCyc_GJ7J_2266_MONOMER.
- H(+) + 3-sulfino-L-alanine <=> dioxygen + L-cysteine zwitterion in the intracellular. L-Cysteine:oxygen oxidoreductase (EC 1.13.11.20), encoded by MetaCyc_GJ7J_5939_MONOMER or MetaCyc_GJ7J_1181_MONOMER.
- H(+) + succinate(2-) + L-cystathionine dizwitterion <=> L-cysteine zwitterion + O-succinyl-L-homoserinate(1-) in the intracellular. O-Succinyl-L-homoserine succinate-lyase (adding cysteine) (EC 2.5.1.48, 4.2.99.9), encoded by MetaCyc_GJ7J_1442_MONOMER.
- homocysteine zwitterion + (S)-4,5-dihydroxypentane-2,3-dione <=> S-(5-deoxy-D-ribos-5-yl)-L-homocysteine zwitterion in the intracellular. S-(5-deoxy-D-ribos-5-yl)-L-homocysteine homocysteine-lyase [(4S)-4,5-dihydroxypentan-2,3-dione-forming] (EC 4.4.1.21), no gene assigned.
- adenine + S-(5-deoxy-D-ribos-5-yl)-L-homocysteine zwitterion <=> S-adenosyl-L-homocysteine + H2O in the intracellular. S-Adenosyl-L-homocysteine homocysteinylribohydrolase (EC 3.2.2.9), encoded by BC1002_2036 or MetaCyc_GJ7J_2071_MONOMER.
- adenine + 5-S-methyl-5-thio-alpha-D-ribofuranose <=> 5'-S-methyl-5'-thioadenosine + H2O in the intracellular. Methylthioadenosine methylthioribohydrolase (EC 3.2.2.16, 3.2.2.9), encoded by BC1002_2036.
- H(+) + spermidine(3+) + 5'-S-methyl-5'-thioadenosine <=> putrescine + S-adenosylmethioninaminium in the intracellular. S-adenosylmethioninamine:putrescine 3-aminopropyltransferase (EC 2.5.1.16), encoded by BC1002_3411.
- H(+) + 5'-S-methyl-5'-thioadenosine + spermine(4+) <=> spermidine(3+) + S-adenosylmethioninaminium in the intracellular. S-adenosylmethioninamine:spermidine 3-aminopropyltransferase (EC 2.5.1.16, 2.5.1.22), encoded by BC1002_3411.
- S-methyl-5-thio-alpha-D-ribose 1-phosphate(2-) <=> S-methyl-5-thio-D-ribulose 1-phosphate(2-) in the intracellular. 5-Methylthio-5-deoxy-D-ribose-1-phosphate ketol-isomerase (EC 5.3.1.23), no gene assigned.

Subsystem: Cysteine and methionine metabolism